# Potri.018G109500 targets

Organism: Populus trichocarpa
Source: PlantRegMap
Method: promoter motif matches that lie in conserved elements or pass the FunTFBS conservation filter

Targets with a functional binding site (FunTFBS) (20):
Potri.007G017500, Potri.003G150600, Potri.006G240500, Potri.007G139800, Potri.003G175900, Potri.016G024600, Potri.016G017900, Potri.001G210000, Potri.002G029900, Potri.002G099700, Potri.015G087100, Potri.010G012000, Potri.013G062800, Potri.018G032600, Potri.006G092400, Potri.001G124100, Potri.007G109200, Potri.010G116500, Potri.002G020200, Potri.014G025300

Targets with a motif in a conserved element (176):
Potri.001G027000, Potri.001G029700, Potri.001G058000, Potri.001G069000, Potri.001G080000, Potri.001G092600, Potri.001G097600, Potri.001G109400, Potri.001G114500, Potri.001G122500, Potri.001G132900, Potri.001G134000, Potri.001G137500, Potri.001G138400, Potri.001G152300, Potri.001G152800, Potri.001G205800, Potri.001G233100, Potri.001G257000, Potri.001G348900, Potri.001G374200, Potri.001G404100, Potri.002G020000, Potri.002G028500, Potri.002G039100,
Potri.002G047700, Potri.002G073700, Potri.002G081000, Potri.002G083200, Potri.002G085900, Potri.002G088900, Potri.002G092700, Potri.002G105900, Potri.002G167100, Potri.002G170300, Potri.002G238800, Potri.002G240300, Potri.002G257800, Potri.003G046100, Potri.003G062000, Potri.003G095400, Potri.003G099400, Potri.003G117500, Potri.003G122400, Potri.003G161300, Potri.003G194700, Potri.003G218800, Potri.004G003700, Potri.004G086300, Potri.004G156000,
Potri.004G162400, Potri.005G078700, Potri.005G120300, Potri.005G159400, Potri.005G165700, Potri.005G175800, Potri.005G178300, Potri.005G178900, Potri.005G180200, Potri.005G191900, Potri.005G216800, Potri.005G223200, Potri.005G236700, Potri.005G241400, Potri.006G040300, Potri.006G059200, Potri.006G106300, Potri.006G114600, Potri.006G119400, Potri.006G143800, Potri.006G147300, Potri.006G188700, Potri.006G213500, Potri.006G220400, Potri.006G237700,
Potri.006G276300, Potri.006G276400, Potri.007G032000, Potri.007G042300, Potri.007G079800, Potri.007G089000, Potri.007G113100, Potri.007G114800, Potri.007G132800, Potri.008G057300, Potri.008G058500, Potri.008G059200, Potri.008G063800, Potri.008G092000, Potri.008G117600, Potri.008G134000, Potri.008G142900, Potri.008G143300, Potri.008G166000, Potri.008G170700, Potri.008G174100, Potri.008G181400, Potri.008G186100, Potri.008G190500, Potri.008G202100,
Potri.009G005900, Potri.009G052600, Potri.009G117300, Potri.009G123000, Potri.009G127800, Potri.010G031700, Potri.010G044100, Potri.010G065700, Potri.010G076700, Potri.010G089700, Potri.010G090500, Potri.010G108200, Potri.010G113300, Potri.010G128800, Potri.010G131900, Potri.010G141000, Potri.010G144300, Potri.010G145000, Potri.010G157900, Potri.010G193300, Potri.010G199100, Potri.010G199600, Potri.010G202400, Potri.010G211500, Potri.010G231100,
Potri.010G248300, Potri.011G014300, Potri.011G047500, Potri.011G074100, Potri.011G105200, Potri.011G164100, Potri.011G169000, Potri.012G052300, Potri.012G081300, Potri.012G086500, Potri.012G091900, Potri.012G095800, Potri.012G114200, Potri.012G141000, Potri.013G025800, Potri.013G060700, Potri.013G090000, Potri.013G124400, Potri.014G145100, Potri.014G185600, Potri.015G012800, Potri.015G056700, Potri.015G074200, Potri.015G077100, Potri.015G088300,
Potri.015G093600, Potri.015G096500, Potri.015G099500, Potri.015G143700, Potri.016G035700, Potri.016G085000, Potri.016G089900, Potri.016G134900, Potri.017G026500, Potri.017G111400, Potri.017G114600, Potri.017G126800, Potri.017G130300, Potri.018G026200, Potri.018G062500, Potri.018G062900, Potri.018G095800, Potri.018G099900, Potri.018G108100, Potri.018G112800, Potri.019G031900, Potri.019G038700, Potri.019G091900, Potri.T068900, Potri.T138300,
Potri.T165200
